Organism: Prevotella dentalis DSM 3688. Proteins placed by automatic annotation (unreviewed entries).

Sub-pathway: L-glutamate 5-semialdehyde from L-glutamate
Step 1 of 2: glutamate 5-kinase (EC 2.7.2.11). Genes: proB (Prede_0151, F9D3W4)
  L-glutamate + ATP = L-glutamyl 5-phosphate + ADP [RHEA:14877]
Step 2 of 2: glutamate-5-semialdehyde dehydrogenase (EC 1.2.1.41). Genes: proA (Prede_0150, F9D3W3)
  L-glutamate 5-semialdehyde + phosphate + NADP(+) = L-glutamyl 5-phosphate + NADPH + H(+) [RHEA:19541]

Sub-pathway: L-proline from L-glutamate 5-semialdehyde
Step 1 of 1: pyrroline-5-carboxylate reductase (EC 1.5.1.2). Genes: proC (Prede_0154, F9D3W7)
  L-proline + NADP(+) = (S)-1-pyrroline-5-carboxylate + NADPH + 2 H(+) [RHEA:14109]
  L-proline + NAD(+) = (S)-1-pyrroline-5-carboxylate + NADH + 2 H(+) [RHEA:14105]

Pathway: L-proline biosynthesis (amino-acid biosynthesis) in Prevotella dentalis DSM 3688.
